AGORA2 Intestinibacter bartlettii ERR1022418: Ubiquinone and other terpenoid-quinone biosynthesis
Organism: Intestinibacter bartlettii ERR1022418
13 reactions.
Reactions are grouped by the subsystem they have in other AGORA2 strains.

- chorismate → 4-hydroxybenzoate + Pyruvate in the cytoplasm. Chorismate pyruvate lyase (EC 4.1.3.40), no gene assigned.
- 4-hydroxybenzoate + all-trans-Octaprenyl diphosphate → 3-Octaprenyl-4-hydroxybenzoate + Diphosphate in the cytoplasm. Hydroxybenzoate octaprenyltransferase (EC 2.5.1.39), no gene assigned.
- 3-Octaprenyl-4-hydroxybenzoate + H+ → 2-Octaprenylphenol + CO2 in the cytoplasm. Octaprenyl-hydroxybenzoate decarboxylase (EC 4.1.1.-), no gene assigned.
- 2-Octaprenylphenol + 2 ATP + 3 H2O + NAD+ → 2-Octaprenyl-6-hydroxyphenol + 2 ADP + 3 H+ + NADH + 2 phosphate in the cytoplasm. 2-Octaprenylphenol hydroxylase (anaerobic), no gene assigned.
- 2-Octaprenyl-6-hydroxyphenol + S-Adenosyl-L-methionine → 2-Octaprenyl-6-methoxyphenol + S-Adenosyl-L-homocysteine + H+ in the cytoplasm. 2-octaprenyl-6-hydroxyphenol methylase (EC 2.1.1.222, 2.1.1.64), no gene assigned.
- 2-Octaprenyl-6-methoxyphenol + 2 ATP + 3 H2O + NAD+ → 2-Octaprenyl-6-methoxy-1,4-benzoquinol + 2 ADP + 3 H+ + NADH + 2 phosphate in the cytoplasm. 2-octaprenyl-6-methoxyphenol hydroxylase (anaerobic) (EC 1.14.13.-), no gene assigned.
- 2-Octaprenyl-6-methoxy-1,4-benzoquinol + S-Adenosyl-L-methionine → 2-Octaprenyl-3-methyl-6-methoxy- 1,4-benzoquinol + S-Adenosyl-L-homocysteine + H+ in the cytoplasm. 2-Octaprenyl-6-methoxy-benzoquinol methylase (EC 2.1.1.201), no gene assigned.
- 2-Octaprenyl-3-methyl-6-methoxy- 1,4-benzoquinol + 2 ATP + 3 H2O + NAD+ → 2-Octaprenyl-3-methyl-5-hydroxy-6-methoxy-1,4-benzoquinol + 2 ADP + 3 H+ + NADH + 2 phosphate in the cytoplasm. 2-Octaprenyl-3-methyl-6-methoxy-1,4-benzoquinol hydroxylase (anaerobic) (EC 1.14.13.-), no gene assigned.
- 2-Octaprenyl-3-methyl-5-hydroxy-6-methoxy-1,4-benzoquinol + S-Adenosyl-L-methionine → S-Adenosyl-L-homocysteine + H+ + Ubiquinol-8 in the cytoplasm. 3-Dimethylubiquinonol 3-methyltransferase (EC 2.1.1.64), no gene assigned.
- S-Adenosyl-L-homocysteine + H+ + Menaquinone 7 → 2-Demethylmenaquinone 7 + S-Adenosyl-L-methionine in the cytoplasm. S-adenosylmethione:2-demthylmenaquinone methyltransferase (menaquinone 7), reversed (EC 2.1.1.163), no gene assigned.
- 2-Demethylmenaquinone 7 + CO2 + NADH + Diphosphate → 1,4-Dihydroxy-2-naphthoate + all-trans-Heptaprenyl diphosphate + NAD+ in the cytoplasm. 1,4-dihydroxy-2-naphthoate polyprenyltransferase (EC 2.5.1.74), no gene assigned.
- 1,4-Dihydroxy-2-naphthoate + H+ + all-trans-Octaprenyl diphosphate → 2-Demethylmenaquinol 8 + CO2 + Diphosphate in the cytoplasm. 1,4-dihydroxy-2-naphthoate octaprenyltransferase (EC 2.5.1.74), no gene assigned.
- 2-Demethylmenaquinol 8 + S-Adenosyl-L-methionine → S-Adenosyl-L-homocysteine + H+ + Menaquinol 8 in the cytoplasm. S-adenosylmethione:2-demthylmenaquinole methyltransferase (menaquinone 8) (EC 2.1.1.163), no gene assigned.